A KEGG organism pathway
Organism: Staphylococcus taiwanensis (Prokaryotes > Bacteria > Bacilli > Staphylococcus)
Projected from a reference pathway through KEGG orthologs, so not all of it need apply to this organism.

[Reaction sequence 1]
1. L-Valine <=> 3-Methyl-2-oxobutanoic acid. L-Valine + 2-Oxoglutarate <=> 3-Methyl-2-oxobutanoic acid + L-Glutamate (R01214, EC 2.6.1.42). Catalysed by branched-chain amino acid aminotransferase: HYI43_10980.
2. 3-Methyl-2-oxobutanoic acid => 2-Dehydropantoate. 5,10-Methylenetetrahydrofolate + 3-Methyl-2-oxobutanoic acid + H2O <=> Tetrahydrofolate + 2-Dehydropantoate (R01226, EC 2.1.2.11). Catalysed by 3-methyl-2-oxobutanoate hydroxymethyltransferase: panB (HYI43_00670).
3. 2-Dehydropantoate <=> (R)-Pantoate. (R)-Pantoate + NADP+ <=> 2-Dehydropantoate + NADPH + H+ (R02472, EC 1.1.1.169). Catalysed by 2-dehydropantoate 2-reductase: HYI43_00665.
4. New starting compound: L-Aspartate => beta-Alanine. L-Aspartate <=> beta-Alanine + CO2 (R00489, EC 4.1.1.11). Catalysed by aspartate 1-decarboxylase: HYI43_00680.
5. (R)-Pantoate + beta-Alanine => Pantothenate. ATP + (R)-Pantoate + beta-Alanine <=> AMP + Diphosphate + Pantothenate (R02473, EC 6.3.2.1). Catalysed by pantoate--beta-alanine ligase: HYI43_00675.

[Reaction sequence 2]
1. Pantothenate => D-4'-Phosphopantothenate. ATP + Pantothenate <=> ADP + D-4'-Phosphopantothenate (R03018, EC 2.7.1.33). Catalysed by type II pantothenate kinase: coaW (HYI43_04300).
2. D-4'-Phosphopantothenate => (R)-4'-Phosphopantothenoyl-L-cysteine. CTP + D-4'-Phosphopantothenate + L-Cysteine <=> CMP + Diphosphate + (R)-4'-Phosphopantothenoyl-L-cysteine (R04231, EC 6.3.2.5). Catalysed by phosphopantothenoylcysteine decarboxylase / phosphopantothenate---cysteine ligase: coaBC (HYI43_07915).
3. (R)-4'-Phosphopantothenoyl-L-cysteine => Pantetheine 4'-phosphate. (R)-4'-Phosphopantothenoyl-L-cysteine <=> Pantetheine 4'-phosphate + CO2 (R03269, EC 4.1.1.36). Catalysed by phosphopantothenoylcysteine decarboxylase / phosphopantothenate---cysteine ligase: coaBC.
4. Pantetheine 4'-phosphate <=> Dephospho-CoA. ATP + Pantetheine 4'-phosphate <=> Diphosphate + Dephospho-CoA (R03035, EC 2.7.7.3). Catalysed by pantetheine-phosphate adenylyltransferase: coaD (HYI43_08590).
5. Dephospho-CoA => CoA. ATP + Dephospho-CoA <=> ADP + CoA (R00130, EC 2.7.1.24). Catalysed by dephospho-CoA kinase: HYI43_05725.

[Further reactions]
3-Aminopropanal => beta-Alanine. 3-Aminopropanal + NAD+ + H2O <=> beta-Alanine + NADH + H+ (R00904, EC 1.2.1.3). Catalysed by aldehyde dehydrogenase (NAD+): HYI43_02560, HYI43_04340.
CoA + Apo-[acyl-carrier protein] => Acyl-carrier protein + Adenosine 3',5'-bisphosphate. CoA + Apo-[acyl-carrier protein] <=> Adenosine 3',5'-bisphosphate + Acyl-carrier protein (R01625, EC 2.7.8.7). Catalysed by holo-[acyl-carrier protein] synthase: HYI43_04560.
Pyruvate => (S)-2-Acetolactate. (S)-2-Acetolactate + CO2 <=> 2 Pyruvate (R00226, EC 2.2.1.6). Catalysed by acetolactate synthase I/II/III large subunit: alsS (HYI43_02115), ilvB (HYI43_04670); acetolactate synthase I/III small subunit: HYI43_04665.
(S)-2-Acetolactate => (R)-2,3-Dihydroxy-3-methylbutanoate. (R)-2,3-Dihydroxy-3-methylbutanoate + NADP+ <=> (S)-2-Acetolactate + NADPH + H+ (R04439, EC 1.1.1.86). Catalysed by ketol-acid reductoisomerase: ilvC (HYI43_04660).
(R)-2,3-Dihydroxy-3-methylbutanoate => 3-Methyl-2-oxobutanoic acid. (R)-2,3-Dihydroxy-3-methylbutanoate <=> 3-Methyl-2-oxobutanoic acid + H2O (R04441, EC 4.2.1.9). Catalysed by dihydroxy-acid dehydratase: ilvD (HYI43_04675).
Pantetheine => Pantetheine 4'-phosphate. ATP + Pantetheine <=> ADP + Pantetheine 4'-phosphate (R02971, EC 2.7.1.33). Catalysed by type II pantothenate kinase: coaW.
N-((R)-Pantothenoyl)-L-cysteine => (R)-4'-Phosphopantothenoyl-L-cysteine. ATP + N-((R)-Pantothenoyl)-L-cysteine <=> ADP + (R)-4'-Phosphopantothenoyl-L-cysteine (R04391, EC 2.7.1.33). Catalysed by type II pantothenate kinase: coaW.

The pathway described above: Pantothenate and CoA biosynthesis - Staphylococcus taiwanensis
KEGG pathway stas00770
Class: Metabolism > Metabolism of cofactors and vitamins

[Modules complete in this genome]
Valine/isoleucine biosynthesis, pyruvate => valine / 2-oxobutanoate => isoleucine (M00019)
Pantothenate biosynthesis, valine/L-aspartate => pantothenate (M00119)
Coenzyme A biosynthesis, pantothenate => CoA (M00120)
